Pathway: Quorum sensing - Sphingopyxis macrogoltabida 203
KEGG pathway smaz02024
Organism: Sphingopyxis macrogoltabida 203 (Prokaryotes > Bacteria > Alphaproteobacteria > Sphingopyxis)
Derived from the reference map by orthology, which does not show that the pathway is active here.
Class: Cellular Processes > Cellular community - prokaryotes

Interactions and regulation (reference wiring, genes placed by orthology):
  Key: -> activation, -| inhibition, => induced expression, =| repressed expression, --- binding, -+- dissociation, ..> indirect effect, -/- lost interaction, ... state change.
  LH19_07685 [crp] group (LH19_07685 [crp], LH19_03500 [crp], LH19_01500 [crp], LH19_27490 [crp]) => LH19_19505 [zur]

Genes:
  LH19_08975: RNA-binding protein Hfq [K03666]
  LH19_07660: anthranilate synthase component I [K01657; EC 4.1.3.27]
  LH19_07650: para-aminobenzoate synthase [K01658; EC 4.1.3.27]
  LH19_01495: phospho-2-dehydro-3-deoxyheptonate aldolase [K01626; EC 2.5.1.54]
  LH19_04355: Fis family transcriptional regulator [K07667]
  LH19_21435: conjugal transfer protein TrbB [K20527; EC 7.4.2.8]
  LH19_05975: conjugal transfer protein TrbB [K20527; EC 7.4.2.8]
  LH19_11005: conjugal transfer protein TrbB [K20527; EC 7.4.2.8]
  LH19_21430: conjugal transfer protein TrbC [K20528]
  LH19_05980: conjugal transfer protein TrbC [K20528]
  LH19_11000: conjugal transfer protein TrbC [K20528]
  LH19_21425: conjugal transfer protein [K20529]
  LH19_05985: conjugal transfer protein [K20529]
  LH19_10995: conjugal transfer protein [K20529]
  LH19_05990: conjugal transfer protein TrbE [K20530; EC 7.4.2.8]
  LH19_10990: conjugal transfer protein TrbE [K20530; EC 7.4.2.8]
  LH19_21415: conjugal transfer protein TrbJ [K20266]
  LH19_05995: conjugal transfer protein TrbJ [K20266]
  LH19_10985: conjugal transfer protein TrbJ [K20266]
  LH19_21405: conjugal transfer protein TrbL [K07344]
  LH19_06005: conjugal transfer protein TrbL [K07344]
  LH19_10975: conjugal transfer protein TrbL [K07344]
  LH19_21400: conjugal transfer protein TrbF [K20531]
  LH19_06010: conjugal transfer protein TrbF [K20531]
  LH19_10970: conjugal transfer protein TrbF [K20531]
  LH19_21395: type IV secretion system protein VirB9 [K20532]
  LH19_06015: conjugal transfer protein TrbG [K20532]
  LH19_10965: ESCRT-II complex subunit VPS36 [K20532]
  LH19_21390: conjugal transfer protein TraI [K20533]
  LH19_06020: conjugal transfer protein TraI [K20533]
  LH19_10960: conjugal transfer protein TraI [K20533]
  LH19_12320: beta-lactamase domain protein [K13075; EC 3.1.1.81]
  LH19_19490: AMP-dependent synthetase [K01897; EC 6.2.1.3]
  LH19_03415: AMP-dependent synthetase [K01897; EC 6.2.1.3]
  LH19_08175: hypothetical protein [K01897; EC 6.2.1.3]
  LH19_08350: hypothetical protein [K01897; EC 6.2.1.3]
  LH19_26970: acyl-CoA synthetase (AMP-forming)/AMP-acid ligase II [K01897; EC 6.2.1.3]
  LH19_27170: hypothetical protein [K01897; EC 6.2.1.3]
  LH19_07685: Crp/Fnr family transcriptional regulator [K10914]
  LH19_03500: hypothetical protein [K10914]
  LH19_01500: cyclic nucleotide-binding protein [K10914]
  LH19_27490: Crp/Fnr family transcriptional regulator [K10914]
  LH19_19505: Fur family transcriptional regulator [K09823]
  LH19_22640: GTP cyclohydrolase [K01497; EC 3.5.4.25]
  LH19_24550: riboflavin biosynthesis protein RibD [K11752; EC 3.5.4.26, 1.1.1.193]
  LH19_25245: membrane protein [K09936]
  LH19_23325: transporter [K18139]
  LH19_02480: RND transporter [K18139]
  LH19_06395: ABC transporter substrate-binding protein [K02035]
  LH19_00080: membrane protein insertase YidC [K03217]
  LH19_16375: preprotein translocase subunit SecE [K03073]
  LH19_07675: preprotein translocase subunit SecG [K03075]
  LH19_24175: preprotein translocase subunit SecY [K03076]
  LH19_12825: preprotein translocase subunit YajC [K03210]
  LH19_02280: preprotein translocase subunit SecA [K03070; EC 7.4.2.8]
  LH19_18935: cell division protein FtsY [K03110]
  LH19_00035: preprotein translocase subunit SecB [K03071]
  LH19_18915: RNA-binding protein [K03106; EC 3.6.5.4]
